FMN biosynthesis in Fructilactobacillus florum 8D

Class: Cofactor biosynthesis. Proteins placed by automatic annotation (unreviewed entries).

Sub-pathway: FMN from riboflavin (ATP route)
Step 1 of 1: riboflavin kinase (EC 2.7.1.26); FAD synthase (EC 2.7.7.2). Genes: B808_180 (W9EIV7)
  riboflavin + ATP = FMN + ADP + H(+) [RHEA:14357]
  FMN + ATP + H(+) = FAD + diphosphate [RHEA:17237]
